Cofactor and Prosthetic Group Biosynthesis in Saccharomonospora azurea NA 128
Subsystem of EMBL GEMs Saccharomonospora azurea NA 128, a genome-scale metabolic model of Saccharomonospora azurea NA 128. It holds 124 reactions and 114 genes.
The model file names no subsystems; reactions are grouped by the subsystem or pathway that their identifiers have in BiGG, VMH, KEGG or MetaCyc, so a group may be only a fragment of its pathway.

reaction | equation | compartment | EC | gene rule | PMID
ADCS: 4-amino-4-deoxychorismate synthase | Chorismate + L-Glutamine -> 4-amino-4-deoxychorismate + L-Glutamate | cytosol | 2.6.1.85 | - | -
ADCL: 4-aminobenzoate synthase | 4-amino-4-deoxychorismate -> 4-Aminobenzoate + H+ + Pyruvate | cytosol | 4.1.3.38 | WP_005437411.1 or WP_005442106.1 | -
DHPS2: Dihydropteroate synthase | 4-Aminobenzoate + 6-hydroxymethyl-dihydropterin pyrophosphate -> Dihydropteroate + Diphosphate | cytosol | 2.5.1.15 | WP_005441677.1 or WP_040927823.1 | -
DHFS: Dihydrofolate synthase | ATP + Dihydropteroate + L-Glutamate -> ADP + 7,8-Dihydrofolate + H+ + Phosphate | cytosol | 6.3.2.17 | WP_005444564.1 | -
DHFR: Dihydrofolate reductase | 7,8-Dihydrofolate + H+ + NADPH <-> NADP+ + 5,6,7,8-Tetrahydrofolate | cytosol | 1.5.1.3 | - | -
DXPS: 1-deoxy-D-xylulose 5-phosphate synthase | Glyceraldehyde 3-phosphate + H+ + Pyruvate -> CO2 + 1-deoxy-D-xylulose 5-phosphate | cytosol | 2.2.1.7 | WP_005439392.1 | -
DXPRIi: 1-deoxy-D-xylulose reductoisomerase | 1-deoxy-D-xylulose 5-phosphate + H+ + NADPH -> 2-C-methyl-D-erythritol 4-phosphate + NADP+ | cytosol | 1.1.1.267 | WP_005444213.1 | -
MEPCT: 2-C-methyl-D-erythritol 4-phosphate cytidylyltransferase | 2-C-methyl-D-erythritol 4-phosphate + CTP + H+ -> 4-(cytidine 5'-diphospho)-2-C-methyl-D-erythritol + Diphosphate | cytosol | 2.7.7.60 | WP_005441594.1 or WP_005444288.1 | -
CDPMEK: 4-(cytidine 5'-diphospho)-2-C-methyl-D-erythritol kinase | 4-(cytidine 5'-diphospho)-2-C-methyl-D-erythritol + ATP -> 2-phospho-4-(cytidine 5'-diphospho)-2-C-methyl-D-erythritol + ADP + H+ | cytosol | 2.7.1.148 | WP_005441067.1 | -
MECDPS: 2-C-methyl-D-erythritol 2,4-cyclodiphosphate synthase | 2-phospho-4-(cytidine 5'-diphospho)-2-C-methyl-D-erythritol -> 2-C-methyl-D-erythritol 2,4-cyclodiphosphate + CMP | cytosol | 4.6.1.12 | WP_005441596.1 | -
MECDPDH2: 2C-methyl-D-erythritol 2,4 cyclodiphosphate dehydratase | 2-C-methyl-D-erythritol 2,4-cyclodiphosphate + NADH -> 1-hydroxy-2-methyl-2-(E)-butenyl 4-diphosphate + H2O + NAD+ | cytosol | - | WP_005437941.1 or WP_005444215.1 | -
DMPPS: 1-hydroxy-2-methyl-2-(E)-butenyl 4-diphosphate reductase (dmpp) | H+ + 1-hydroxy-2-methyl-2-(E)-butenyl 4-diphosphate + NADH -> Dimethylallyl diphosphate + H2O + NAD+ | cytosol | 1.17.1.2 | WP_005439807.1 or WP_040927721.1 | -
DMATT: Dimethylallyltranstransferase | Dimethylallyl diphosphate + Isopentenyl diphosphate -> Geranyl diphosphate + Diphosphate | cytosol | 2.5.1.1 | WP_005439219.1 or WP_005443102.1 | -
GRTT: Geranyltranstransferase | Geranyl diphosphate + Isopentenyl diphosphate -> Farnesyl diphosphate + Diphosphate | cytosol | 2.5.1.10 | WP_005437541.1 or WP_005440896.1 or WP_005443102.1 | -
HEMEOS: Heme O synthase | Farnesyl diphosphate + H2O + Protoheme -> Heme O + Diphosphate | cytosol | 2.5.1.- | - | -
OCTDPS: Octaprenyl pyrophosphate synthase | Farnesyl diphosphate + 5 Isopentenyl diphosphate -> All-trans-Octaprenyl diphosphate + 5 Diphosphate | cytosol | 2.5.1.90 | WP_005443102.1 | -
DHNAOT: 1,4-dihydroxy-2-naphthoate octaprenyltransferase | 1,4-Dihydroxy-2-naphthoate + All-trans-Octaprenyl diphosphate -> 2-Demethylmenaquinone 8 + CO2 + H+ + Diphosphate | cytosol | - | WP_005443055.1 | -
AMMQT8_2: S-adenosylmethione:2-demethylmenaquinone methyltransferase | 2-Demethylmenaquinone 8 + S-Adenosyl-L-methionine -> S-Adenosyl-L-homocysteine + H+ + Menaquinone 8 | cytosol | - | WP_040927774.1 or WP_040927898.1 | -
ASPO4: L-aspartate oxidase | L-Aspartate + Menaquinone 8 -> H+ + Iminoaspartate + Menaquinol 8 | cytosol | - | - | -
QULNS: Quinolinate synthase | Dihydroxyacetone phosphate + Iminoaspartate -> 2 H2O + Phosphate + Quinolinate | cytosol | 2.5.1.72 | WP_005444333.1 | -
NNDPR: Nicotinate-nucleotide diphosphorylase (carboxylating) | 2 H+ + 5-Phospho-alpha-D-ribose 1-diphosphate + Quinolinate -> CO2 + Nicotinate D-ribonucleotide + Diphosphate | cytosol | 2.4.2.19 | WP_005444336.1 | -
IPDDI: Isopentenyl-diphosphate D-isomerase | Isopentenyl diphosphate <-> Dimethylallyl diphosphate | cytosol | 5.3.3.2 | WP_005442027.1 | -
IPDPS: 1-hydroxy-2-methyl-2-(E)-butenyl 4-diphosphate reductase (ipdp) | H+ + 1-hydroxy-2-methyl-2-(E)-butenyl 4-diphosphate + NADH -> H2O + Isopentenyl diphosphate + NAD+ | cytosol | 1.17.1.2 | WP_005439807.1 or WP_040927721.1 | -
PDX5PS: Pyridoxine 5'-phosphate synthase | 1-deoxy-D-xylulose 5-phosphate + NAD+ + O-Phospho-4-hydroxy-L-threonine -> CO2 + H+ + 2 H2O + NADH + Pyridoxine 5'-phosphate + Phosphate | cytosol | - | - | -
PDX5POi: Pyridoxine 5'-phosphate oxidase | O2 + Pyridoxine 5'-phosphate -> Hydrogen peroxide + Pyridoxal 5'-phosphate | cytosol | 1.4.3.5 | WP_005441310.1 or WP_005443356.1 | -
ALATA_D2: D-alanine transaminase | D-Alanine + Pyridoxal 5'-phosphate -> Pyridoxamine 5'-phosphate + Pyruvate | cytosol | - | WP_005437931.1 | -
HYPOE: Hypothetical enyme | H2O + Pyridoxamine 5'-phosphate -> Phosphate + Pyridoxamine | cytosol | 3.1.3.74 | WP_005441414.1 | -
PYAM5PO: Pyridoxamine 5'-phosphate oxidase | H2O + O2 + Pyridoxamine 5'-phosphate -> Hydrogen peroxide + Ammonium + Pyridoxal 5'-phosphate | cytosol | 1.4.3.5 | WP_005441310.1 or WP_005443356.1 | -
ALATA_L2: Alanine transaminase | L-Alanine + Pyridoxal 5'-phosphate -> Pyridoxamine 5'-phosphate + Pyruvate | cytosol | - | WP_005437931.1 | -
PYDXPP: Pyridoxal 5-phosphate phosphatase | H2O + Pyridoxal 5'-phosphate -> Phosphate + Pyridoxal | cytosol | 3.1.3.74 | WP_005441414.1 or WP_040927990.1 | -
PYDXK: Pyridoxal kinase | ATP + Pyridoxal -> ADP + H+ + Pyridoxal 5'-phosphate | cytosol | 2.7.1.35 | - | -
PDXPP: Pyridoxine 5-phosphate phosphatase | H2O + Pyridoxine 5'-phosphate -> Phosphate + Pyridoxine | cytosol | 3.1.3.74 | WP_005441414.1 | -
THZPSN: Thiazole phosphate synthesis | ATP + L-Cysteine + 1-deoxy-D-xylulose 5-phosphate + L-Tyrosine -> 4-Methyl-5-(2-phosphoethyl)-thiazole + L-Alanine + AMP + CO2 + H+ + H2O + Diphosphate + 4-Hydroxy-benzyl alcohol | cytosol | - | WP_005441507.1 or WP_005441510.1 | -
TMPPP: Thiamine-phosphate diphosphorylase | 2-Methyl-4-amino-5-hydroxymethylpyrimidine diphosphate + 4-Methyl-5-(2-phosphoethyl)-thiazole + H+ -> Diphosphate + Thiamin monophosphate | cytosol | 2.5.1.3 | WP_005441511.1 | -
TMPK: Thiamine-phosphate kinase | ATP + Thiamin monophosphate -> ADP + Thiamine diphosphate | cytosol | 2.7.4.16 | WP_005444113.1 | -
OXGDC2: 2-oxoglutarate decarboxylase | 2-Oxoglutarate + H+ + Thiamine diphosphate -> CO2 + Succinate semialdehyde-thiamin diphosphate anion | cytosol | 4.1.1.71 | WP_005443063.1 | -
SHCHCS2: 2-succinyl-6-hydroxy-2,4-cyclohexadiene 1-carboxylate synthase | Isochorismate + Succinate semialdehyde-thiamin diphosphate anion -> 2-Succinyl-6-hydroxy-2,4-cyclohexadiene-1-carboxylate + Pyruvate + Thiamine diphosphate | cytosol | - | WP_005443063.1 | -
SUCBZS: O-succinylbenzoate-CoA synthase | 2-Succinyl-6-hydroxy-2,4-cyclohexadiene-1-carboxylate -> H2O + O-Succinylbenzoate | cytosol | 4.2.1.113 | WP_005439631.1 | -
SUCBZL: O-succinylbenzoate-CoA ligase | ATP + CoA + O-Succinylbenzoate -> AMP + Diphosphate + O-Succinylbenzoyl-CoA | cytosol | 6.2.1.26 | WP_005443057.1 or WP_005444776.1 | -
NPHS: Naphthoate synthase | O-Succinylbenzoyl-CoA -> CoA + 1,4-Dihydroxy-2-naphthoate | cytosol | 4.1.3.36 | WP_005443061.1 | -
TDP: Thiamin pyrophosphatase | H2O + Thiamine diphosphate -> H+ + Phosphate + Thiamin monophosphate | cytosol | 3.6.1.15 | WP_005444951.1 | -
GLUTRS: Glutamyl-tRNA synthetase | ATP + L-Glutamate + TRNA (Glu) -> AMP + L-Glutamyl-tRNA(Glu) + Diphosphate | cytosol | 6.1.1.24 | - | -
GLUTRR: Glutamyl-tRNA reductase | L-Glutamyl-tRNA(Glu) + H+ + NADPH -> L-Glutamate 1-semialdehyde + NADP+ + TRNA (Glu) | cytosol | 1.2.1.70 | WP_005443023.1 | -
G1SAT: Glutamate-1-semialdehyde aminotransferase | L-Glutamate 1-semialdehyde <-> 5-Amino-4-oxopentanoate | cytosol | 5.4.3.8 | WP_040927781.1 | -
PPBNGS: Porphobilinogen synthase | 2 5-Amino-4-oxopentanoate -> H+ + 2 H2O + Porphobilinogen | cytosol | 4.2.1.24 | WP_005443026.1 | -
HMBS: Hydroxymethylbilane synthase | H2O + 4 Porphobilinogen -> Hydroxymethylbilane + 4 Ammonium | cytosol | 4.3.1.8 | WP_005443024.1 | -
UPP3S: Uroporphyrinogen-III synthase | Hydroxymethylbilane -> H2O + Uroporphyrinogen III | cytosol | 4.2.1.75 | WP_005443025.1 or WP_005443735.1 | -
UPP3MT: Uroporphyrinogen methyltransferase | 2 S-Adenosyl-L-methionine + Uroporphyrinogen III -> 2 S-Adenosyl-L-homocysteine + Dihydrosirohydrochlorin + H+ | cytosol | 2.1.1.107 | WP_005438120.1 or WP_005443735.1 | -
SHCHD2: Sirohydrochlorin dehydrogenase (NAD) | Dihydrosirohydrochlorin + NAD+ -> H+ + NADH + Sirohydrochlorin | cytosol | 1.3.1.76 | WP_005438120.1 | -
SHCHF: Sirohydrochlorin ferrochelatase | Fe2+ + Sirohydrochlorin -> 3 H+ + Siroheme | cytosol | 4.99.1.4 | WP_005438120.1 | -
SHCHD3 | Dihydrosirohydrochlorin + NAD+ -> H+ + NADH + Sirohydrochlorin 2 | cytosol | - | WP_005438120.1 | -
UPPDC1: Uroporphyrinogen decarboxylase (uroporphyrinogen III) | 4 H+ + Uroporphyrinogen III -> 4 CO2 + Coproporphyrinogen III | cytosol | 4.1.1.37 | WP_005439381.1 | -
CPPPGO: Coproporphyrinogen oxidase (O2 required) | Coproporphyrinogen III + 2 H+ + O2 -> 2 CO2 + 2 H2O + Protoporphyrinogen IX | cytosol | 1.3.3.3 | WP_040927831.1 | -
PPPGO: Protoporphyrinogen oxidase (aerobic) | 1.5 O2 + Protoporphyrinogen IX -> 3 H2O + Protoporphyrin | cytosol | 1.3.3.4 | WP_005437910.1 or WP_037295117.1 | -
FCLT: Ferrochelatase | Fe2+ + Protoporphyrin -> 2 H+ + Protoheme | cytosol | 4.99.1.1 | WP_005439009.1 | -
PPPGO3: Protoporphyrinogen oxidase (anaerobic) | 3 Fumarate + Protoporphyrinogen IX -> Protoporphyrin + 3 Succinate | cytosol | 1.3.3.4 | WP_005437910.1 | -
OHPBAT: O-Phospho-4-hydroxy-L-threonine:2-oxoglutarate aminotransferase | L-Glutamate + 2-Oxo-3-hydroxy-4-phosphobutanoate <-> 2-Oxoglutarate + O-Phospho-4-hydroxy-L-threonine | cytosol | 2.6.1.52 | WP_005441320.1 | -
4HTHRS: 4-Hydroxy-L-threonine synthase | H2O + O-Phospho-4-hydroxy-L-threonine -> 4-Hydroxy-L-threonine + Phosphate | cytosol | 4.2.3.1 | WP_005440525.1 | -
4HTHRK: 4-Hydroxy-L-threonine kinase | 4-Hydroxy-L-threonine + ATP -> ADP + H+ + O-Phospho-4-hydroxy-L-threonine | cytosol | 2.7.1 | - | -
AMMQLT8: S-adenosylmethione:2-demthylmenaquinole methyltransferase (menaquinone 8) | 2-Demethylmenaquinol 8 + S-Adenosyl-L-methionine -> S-Adenosyl-L-homocysteine + H+ + Menaquinol 8 | cytosol | 2.1.1.163 | WP_005437928.1 or WP_040927774.1 | -
ASP1DC: Aspartate 1-decarboxylase | L-Aspartate + H+ -> Beta-Alanine + CO2 | cytosol | 4.1.1.15 | WP_005441656.1 | -
PANTS: Pantothenate synthase | Beta-Alanine + ATP + (R)-Pantoate -> AMP + H+ + (R)-Pantothenate + Diphosphate | cytosol | 6.3.2.1 | WP_005441658.1 | -
PNTK: Pantothenate kinase | ATP + (R)-Pantothenate -> D-4'-Phosphopantothenate + ADP + H+ | cytosol | 2.7.1.33 | WP_005441654.1 or WP_005442774.1 | -
PPNCL2: Phosphopantothenate-cysteine ligase | D-4'-Phosphopantothenate + CTP + L-Cysteine -> N-((R)-4-Phosphopantothenoyl)-L-cysteine + CMP + H+ + Diphosphate | cytosol | 6.3.2.5 | WP_005437479.1 | -
PPCDC: Phosphopantothenoylcysteine decarboxylase | N-((R)-4-Phosphopantothenoyl)-L-cysteine + H+ -> CO2 + Pantetheine 4'-phosphate | cytosol | 4.1.1.36 | WP_005437479.1 | -
PTPATi: Pantetheine-phosphate adenylyltransferase | ATP + H+ + Pantetheine 4'-phosphate -> Dephospho-CoA + Diphosphate | cytosol | 2.7.7.3 | WP_005448574.1 | -
DPCOAK: Dephospho-CoA kinase | ATP + Dephospho-CoA -> ADP + CoA + H+ | cytosol | 2.7.1.24 | WP_005439805.1 | -
BTS2: Biotin synthase (ala-L producing) | L-Cysteine + Dethiobiotin -> L-Alanine + Biotin + 2 H+ | cytosol | - | WP_005444322.1 | -
BTS3r: Biotin synthase | Dethiobiotin + 2 Sulfur <-> Biotin + Hydrogen sulfide | cytosol | 2.8.1.6 | WP_005444322.1 | -
CBIAT: Cobinamide adenyltransferase | ATP + Cobinamide + H+ <-> Adenosyl cobinamide + Inorganic triphosphate | cytosol | 2.5.1.17 | WP_005438124.1 | -
CBLAT: Cob(I)alamin adenosyltransferase | ATP + Cob(I)alamin + H+ <-> Adenosylcobalamin + Inorganic triphosphate | cytosol | 2.5.1.17 | WP_005438124.1 | -
CBIAT_DELETE: Cobinamide adenyltransferase | ATP + Cobinamide + H2O -> Adenosyl cobinamide + Phosphate + Diphosphate | cytosol | - | - | -
CBLAT_DELETE: Cob(I)alamin adenosyltransferase | ATP + Cob(I)alamin + H2O -> Adenosylcobalamin + Phosphate + Diphosphate | cytosol | 2.5.1.17 | - | -
CPMPS: Cyclic pyranopterin monophosphate synthase | GTP + H2O -> Cyclic pyranopterin monophosphate + Diphosphate | cytosol | 4.1.99.18 | (WP_005438004.1 and WP_005441426.1) or (WP_005441421.1 and WP_005441426.1) | -
MPTS: Molybdopterin synthase | Cyclic pyranopterin monophosphate + Cu2+ + 2 MoaD Protein with thiocarboxylate -> 5 H+ + 2 MoaD Protein with carboxylate + Molybdopterin | cytosol | - | - | -
MPTSS: Molybdopterin synthase sulfurylase | ATP + H+ + MoaD Protein with carboxylate -> MoaD Protein with bound AMP + Diphosphate | cytosol | - | - | -
MOADSUx: MoaD sulfuration (nadh, assumed) | IscS with bound sulfur + MoaD Protein with bound AMP + NADH -> AMP + IscS sulfur acceptor protein + MoaD Protein with thiocarboxylate + NAD+ | cytosol | - | - | -
ICYSDS: ISC Cysteine desulfuration | L-Cysteine + IscS sulfur acceptor protein -> L-Alanine + IscS with bound sulfur | cytosol | - | WP_005440617.1 | -
MPTAT: Molybdopterin adenylyltransferase | ATP + H+ + Molybdopterin -> Adenylated molybdopterin + Diphosphate | cytosol | 2.7.7.75 | WP_005441425.1 | -
BMOCOS: Bis-molybdenum cofactor synthase | Molybdenum cofactor + Adenylated molybdopterin -> AMP + Bis-molybdenum cofactor + Cu2+ | cytosol | - | WP_005441104.1 or WP_005441486.1 | -
BMOGDS1: Bis-molybdopterin guanine dinucleotide synthase (single GDP) | Bis-molybdenum cofactor + GTP + H+ -> Bis-molybdopterin mono-guanine dinucleotide + Diphosphate | cytosol | - | WP_005439020.1 | -
BMOGDS2: Bis-molybdopterin guanine dinucleotide synthase | Bis-molybdopterin mono-guanine dinucleotide + GTP + H+ -> Bis-molybdopterin guanine dinucleotide + Diphosphate | cytosol | - | WP_005439020.1 | -
MOCOS: Molybdenum cofactor synthase | 2 H+ + Molybdate + Adenylated molybdopterin -> AMP + Cu2+ + H2O + Molybdenum cofactor | cytosol | - | WP_005441104.1 or WP_005441486.1 | -
DB4PS: 3,4-Dihydroxy-2-butanone-4-phosphate synthase | D-Ribulose 5-phosphate -> 3,4-dihydroxy-2-butanone 4-phosphate + Formate + H+ | cytosol | 4.1.99.12 | - | -
RBFSa: Riboflavin synthase | 4-(1-D-Ribitylamino)-5-aminouracil + 3,4-dihydroxy-2-butanone 4-phosphate -> 6,7-Dimethyl-8-(1-D-ribityl)lumazine + 2 H2O + Phosphate | cytosol | 2.5.1.78 | WP_005437496.1 and WP_005437505.1 | -
RBFSb: Riboflavin synthase | 2 6,7-Dimethyl-8-(1-D-ribityl)lumazine -> 4-(1-D-Ribitylamino)-5-aminouracil + Riboflavin | cytosol | 2.5.1.9 | WP_005437496.1 and WP_005437505.1 | -
RBFK: Riboflavin kinase | ATP + Riboflavin -> ADP + FMN + H+ | cytosol | 2.7.1.26 | WP_005438983.1 or WP_037294510.1 | -
FMNAT: FMN adenylyltransferase | ATP + FMN + H+ -> FAD + Diphosphate | cytosol | 2.7.7.2 | WP_037294510.1 | -
FMNRx: FMN reductase | FMN + H+ + NADH -> Reduced FMN + NAD+ | cytosol | 1.5.1.42 | WP_005440620.1 or WP_005442054.1 | -
FMNRx2: FMN reductase | FMN + H+ + NADPH -> Reduced FMN + NADP+ | cytosol | 1.5.1.39 | WP_005440620.1 or WP_005442054.1 | -
E4PD: Erythrose 4-phosphate dehydrogenase | D-Erythrose 4-phosphate + H2O + NAD+ <-> 4-Phospho-D-erythronate + 2 H+ + NADH | cytosol | 1.2.1.72 | WP_005439182.1 | -
PERD: Erythronate 4-phosphate (4per) dehydrogenase | 4-Phospho-D-erythronate + NAD+ <-> H+ + NADH + 2-Oxo-3-hydroxy-4-phosphobutanoate | cytosol | 1.1.1.290 | - | -
GDPDPK: GDP diphosphokinase | ATP + GDP -> AMP + H+ + Guanosine 3',5'-bis(diphosphate) | cytosol | 2.7.6.5 | - | -
PPGPPDP: Guanosine-3',5'-bis(diphosphate) 3'-diphosphatase | H2O + Guanosine 3',5'-bis(diphosphate) -> GDP + Diphosphate | cytosol | 3.1.7.2 | WP_005441034.1 | -
GTHOr: Glutathione oxidoreductase | Oxidized glutathione + H+ + NADPH <-> 2 Reduced glutathione + NADP+ | cytosol | 1.8.1.7 | WP_005444227.1 | -
GTPCI: GTP cyclohydrolase I | GTP + H2O -> 2-Amino-4-hydroxy-6-(erythro-1,2,3-trihydroxypropyl)dihydropteridine triphosphate + Formate + H+ | cytosol | 3.5.4.16 | WP_040927971.1 | -
DNTPPA: Dihydroneopterin triphosphate pyrophosphatase | 2-Amino-4-hydroxy-6-(erythro-1,2,3-trihydroxypropyl)dihydropteridine triphosphate + H2O -> Dihydroneopterin monophosphate + H+ + Diphosphate | cytosol | 3.6.1.67 | WP_005438220.1 or WP_005438370.1 or WP_005441256.1 or WP_005444100.1 or WP_040927630.1 | -
DNMPPA: Dihydroneopterin monophosphate dephosphorylase | Dihydroneopterin monophosphate + H2O -> Dihydroneopterin + Phosphate | cytosol | 3.6.1.- | WP_005438220.1 or WP_005438370.1 or WP_005439555.1 or WP_005441256.1 or WP_005445071.1 or WP_040927630.1 | -
DHNPA2r: Dihydroneopterin aldolase reversible | Dihydroneopterin <-> 6-hydroxymethyl dihydropterin + Glycolaldehyde | cytosol | 4.1.2.25 | WP_005441675.1 | -
HPPK2: 6-hydroxymethyl-dihydropterin pyrophosphokinase | 6-hydroxymethyl dihydropterin + ATP -> 6-hydroxymethyl-dihydropterin pyrophosphate + AMP + H+ | cytosol | 2.7.6.3 | - | -
GTPCII2: GTP cyclohydrolase II (25drapp) | GTP + 3 H2O -> 2,5-Diamino-6-(ribosylamino)-4-(3H)-pyrimidinone 5'-phosphate + Formate + 2 H+ + Diphosphate | cytosol | 3.5.4.25 | - | -
DHPPDA2: Diaminohydroxyphosphoribosylaminopryrimidine deaminase (25drapp) | 2,5-Diamino-6-(ribosylamino)-4-(3H)-pyrimidinone 5'-phosphate + H+ + H2O -> 5-Amino-6-(5'-phosphoribosylamino)uracil + Ammonium | cytosol | 3.5.4.26 | WP_085979345.1 | -
APRAUR: 5-amino-6-(5-phosphoribosylamino)uracil reductase | 5-Amino-6-(5'-phosphoribosylamino)uracil + H+ + NADPH -> 5-Amino-6-(5'-phosphoribitylamino)uracil + NADP+ | cytosol | 1.1.1.193 | WP_005439368.1 | -
PMDPHT: Pyrimidine phosphatase | 5-Amino-6-(5'-phosphoribitylamino)uracil + H2O -> 4-(1-D-Ribitylamino)-5-aminouracil + Phosphate | cytosol | 3.1.3.- | - | -
GTPDPK: GTP diphosphokinase | ATP + GTP -> AMP + Guanosine 3'-diphosphate 5'-triphosphate + H+ | cytosol | 2.7.6.5 | WP_005437853.1 or WP_005445323.1 | -
GDPTPDP: Guanosine 3'-diphosphate 5'-triphosphate 3'-diphosphatase | Guanosine 3'-diphosphate 5'-triphosphate + H2O -> GTP + Diphosphate | cytosol | 3.1.7.2 | WP_005441034.1 | -
HMPK1: Hydroxymethylpyrimidine kinase (ATP) | 4-Amino-5-hydroxymethyl-2-methylpyrimidine + ATP -> 4-Amino-2-methyl-5-phosphomethylpyrimidine + ADP + H+ | cytosol | 2.7.1.49 | WP_005437619.1 or WP_005437992.1 or WP_005441501.1 | -
PMPK: Phosphomethylpyrimidine kinase | 4-Amino-2-methyl-5-phosphomethylpyrimidine + ATP -> 2-Methyl-4-amino-5-hydroxymethylpyrimidine diphosphate + ADP | cytosol | 2.7.4.7 | WP_005437619.1 or WP_005441501.1 | -
2MAHMP: 2-Methyl-4-amino-5-hydroxymethylpyrimidine diphosphatase | 2-Methyl-4-amino-5-hydroxymethylpyrimidine diphosphate + H2O -> 4-Amino-2-methyl-5-phosphomethylpyrimidine + H+ + Phosphate | cytosol | - | WP_005444951.1 | -
ICHORS: Isochorismate synthase | Chorismate <-> Isochorismate | cytosol | 5.4.4.2 | WP_005438852.1 | -
ICHORT: Isochorismatase | H2O + Isochorismate -> 2,3-Dihydro-2,3-dihydroxybenzoate + Pyruvate | cytosol | 3.3.2.1 | WP_005438849.1 or WP_082245322.1 | -
DHBD: 2,3-dihydro-2,3-dihydroxybenzoate dehydrogenase | 2,3-Dihydro-2,3-dihydroxybenzoate + NAD+ <-> 2,3-Dihydroxybenzoate + H+ + NADH | cytosol | 1.3.1.28 | WP_005438833.1 or WP_005442417.1 | -
DHBS: 2,3-dihydroxybenzoate adenylate synthase | 2,3-Dihydroxybenzoate + ATP + H+ -> (2,3-Dihydroxybenzoyl)adenylate + Diphosphate | cytosol | 2.7.7.58 | WP_005438851.1 | -
ENTCS: Enterochelin synthase | 3 (2,3-Dihydroxybenzoyl)adenylate + 3 L-seryl-AMP -> 6 AMP + Enterochelin + 9 H+ | cytosol | - | WP_005440668.1 | -
MOHMT: 3-methyl-2-oxobutanoate hydroxymethyltransferase | 3-Methyl-2-oxobutanoate + H2O + 5,10-Methylenetetrahydrofolate -> 2-Dehydropantoate + 5,6,7,8-Tetrahydrofolate | cytosol | 2.1.2.11 | WP_005443793.1 | -
DPR: 2-dehydropantoate 2-reductase | 2-Dehydropantoate + H+ + NADPH -> NADP+ + (R)-Pantoate | cytosol | 1.1.1.169 | - | -
NADDP: NAD diphosphatase | H2O + NAD+ -> AMP + 2 H+ + NMN | cytosol | 3.6.1.9 | WP_005443756.1 or WP_005444054.1 | -
NMNAT: Nicotinamide-nucleotide adenylyltransferase | ATP + H+ + NMN -> NAD+ + Diphosphate | cytosol | 2.7.7.18 | WP_005443697.1 | -
NADK: NAD kinase | ATP + NAD+ -> ADP + H+ + NADP+ | cytosol | 2.7.1.23 | WP_005439690.1 | -
NADN: NAD nucleosidase | H2O + NAD+ -> ADPribose + H+ + Nicotinamide | cytosol | 3.5.1.- | - | -
NNAM: Nicotinamidase | H2O + Nicotinamide -> Nicotinate + Ammonium | cytosol | 3.5.1.19 | WP_005440449.1 | -
NADS1: NAD synthase (nh3) | ATP + Deamino-NAD+ + Ammonium -> AMP + H+ + NAD+ + Diphosphate | cytosol | 6.3.1.5 | WP_005443797.1 | -
RNMK: Ribosylnicotinamide kinase | ATP + N Ribosylnicotinamide C11H15N2O5 -> ADP + H+ + NMN | cytosol | 2.7.1.22 | WP_005441800.1 | -
SERASr: (L-seryl)adenylate synthase | ATP + H+ + L-Serine <-> Diphosphate + L-seryl-AMP | cytosol | - | WP_005438871.1 or WP_005438881.1 | -